Organism: Pirellulimonas nuda. Proteins placed by automatic annotation (unreviewed entries).

Member: apolipoprotein N-acyltransferase (EC 2.3.1.269). Genes: lnt (Pla175_43070, A0A518DHE8)
  N-terminal S-1,2-diacyl-sn-glyceryl-L-cysteinyl-[lipoprotein] + a glycerophospholipid = N-acyl-S-1,2-diacyl-sn-glyceryl-L-cysteinyl-[lipoprotein] + a 2-acyl-sn-glycero-3-phospholipid + H(+) [RHEA:48228]

Pathway: lipoprotein biosynthesis (N-acyl transfer) (protein modification) in Pirellulimonas nuda.
